TRMU: predicted functional interactions
Reactome functional interaction network. Organism: Homo sapiens.

- TRMU has a predicted functional interaction (classifier score) with CTU1 (0.92), GTPBP3 (0.89), POP1 (0.89), PUS3 (0.89).